A KEGG organism pathway
Organism: Stygiolobus azoricus (Prokaryotes > Archaea > Thermoproteota > Stygiolobus)
Genes are placed on KEGG's reference pathway by orthology. The organism may not use every step.

## Genes
  D1868_04050: family 1 glycosylhydrolase [K01190; EC 3.2.1.23]
  D1868_06175: alpha-mannosidase [K01191; EC 3.2.1.24]

This pathway is Other glycan degradation - Stygiolobus azoricus.
KEGG pathway sazo00511
Class: Metabolism > Glycan biosynthesis and metabolism
